# Pinene, camphor and geraniol degradation - Agrobacterium vaccinii
KEGG pathway avq00907
Organism: Agrobacterium vaccinii (Prokaryotes > Bacteria > Alphaproteobacteria > Agrobacterium)
Derived from the reference map by orthology, which does not show that the pathway is active here.
Class: Metabolism > Metabolism of terpenoids and polyketides

Reactions
* (2E)-5-Methylhexa-2,4-dienoyl-CoA => 3-Hydroxy-5-methylhex-4-enoyl-CoA. (2E)-5-Methylhexa-2,4-dienoyl-CoA + H2O <=> 3-Hydroxy-5-methylhex-4-enoyl-CoA (R08093, EC 4.2.1.17). Catalysed by enoyl-CoA hydratase: HRR99_15115; 3-hydroxyacyl-CoA dehydrogenase / enoyl-CoA hydratase / 3-hydroxybutyryl-CoA epimerase: HRR99_01520.
* 3-Hydroxy-5-methylhex-4-enoyl-CoA => 5-Methyl-3-oxo-4-hexenoyl-CoA. 3-Hydroxy-5-methylhex-4-enoyl-CoA + NAD+ <=> 5-Methyl-3-oxo-4-hexenoyl-CoA + NADH + H+ (R08094, EC 1.1.1.35). Catalysed by 3-hydroxyacyl-CoA dehydrogenase / enoyl-CoA hydratase / 3-hydroxybutyryl-CoA epimerase: HRR99_01520.
* cis-2-Methyl-5-isopropylhexa-2,5-dienoyl-CoA => 3-Hydroxy-2,6-dimethyl-5-methylene-heptanoyl-CoA. cis-2-Methyl-5-isopropylhexa-2,5-dienoyl-CoA + H2O <=> 3-Hydroxy-2,6-dimethyl-5-methylene-heptanoyl-CoA (R06411, EC 4.2.1.17). Catalysed by enoyl-CoA hydratase: HRR99_15115; 3-hydroxyacyl-CoA dehydrogenase / enoyl-CoA hydratase / 3-hydroxybutyryl-CoA epimerase: HRR99_01520.
* trans-2-Methyl-5-isopropylhexa-2,5-dienoyl-CoA => 3-Hydroxy-2,6-dimethyl-5-methylene-heptanoyl-CoA. trans-2-Methyl-5-isopropylhexa-2,5-dienoyl-CoA + H2O <=> 3-Hydroxy-2,6-dimethyl-5-methylene-heptanoyl-CoA (R06412, EC 4.2.1.17). Catalysed by enoyl-CoA hydratase: HRR99_15115; 3-hydroxyacyl-CoA dehydrogenase / enoyl-CoA hydratase / 3-hydroxybutyryl-CoA epimerase: HRR99_01520.
